GDP-alpha-D-mannose biosynthesis in Leptobrachium leishanense

Class: Nucleotide-sugar biosynthesis. Proteins placed by automatic annotation (unreviewed entries).

Sub-pathway: alpha-D-mannose 1-phosphate from D-fructose 6-phosphate
Step 1 of 2: mannose-6-phosphate isomerase (EC 5.3.1.8). Genes: MPI (A0A8C5PYK1)
  D-mannose 6-phosphate = D-fructose 6-phosphate [RHEA:12356]
Step 2 of 2: phosphomannomutase (EC 5.4.2.8). Genes: ENSLLEG00000019317.1 (A0A8C5Q0E1), ENSLLEG00000021309.1 (A0A8C5Q8K4), PMM1 (A0A8C5QJ87)
  alpha-D-mannose 1-phosphate = D-mannose 6-phosphate [RHEA:11140]
